DNA damage response > nucleotide excision repair (NER) > multi-functional TFIIh complex > CAK kinase module
Oryza sativa ssp. japonica, MapMan bin assignment (PLAZA 5.0)

Identifier: 14.6.3.1
Parent bin: DNA damage response > nucleotide excision repair (NER) > multi-functional TFIIh complex
Child terms with annotated genes: DNA damage response > nucleotide excision repair (NER) > multi-functional TFIIh complex > CAK kinase module > scaffolding subunit TFB3 (2); DNA damage response > nucleotide excision repair (NER) > multi-functional TFIIh complex > CAK kinase module > cyclin subunit (1)

DNA damage response > nucleotide excision repair (NER) > multi-functional TFIIh complex > CAK kinase module > scaffolding subunit TFB3 (2):
LOC4340268, LOC4350497

DNA damage response > nucleotide excision repair (NER) > multi-functional TFIIh complex > CAK kinase module > cyclin subunit (1):
- LOC4334040 (cyclin-H1-1-like)
